Corynebacterium-Pseudopelargi (paromita98/RECONSTRUCTION-OF-GENOME-SCALE-METABOLIC-MODEL): acetate conversion to acetyl-CoA
Organism: Corynebacterium pseudopelargi
3 reactions.

1. Acetate:CoA ligase (AMP-forming), EC 6.2.1.1
   ATP + CoA + Acetate => PPi + H+ + AMP + Acetyl-CoA  (cytosol)

2. ATP:acetate adenylyltransferase, EC 6.2.1.1
   ATP + Acetate => PPi + Acetyl adenylate  (cytosol)

3. acetyl adenylate:CoA acetyltransferase, EC 6.2.1.1
   CoA + Acetyl adenylate => H+ + AMP + Acetyl-CoA  (cytosol)